Organism: Aeromicrobium ginsengisoli. Proteins placed by automatic annotation (unreviewed entries).

Sub-pathway: protein N(6)-(lipoyl)lysine from octanoyl-[acyl-carrier-protein]
Step 1 of 2: lipoyl(octanoyl) transferase (EC 2.3.1.181). Genes: lipB (ESP70_003275, A0A5M4FK88)
  octanoyl-[ACP] + L-lysyl-[protein] = N(6)-octanoyl-L-lysyl-[protein] + holo-[ACP] + H(+) [RHEA:17665]
Step 2 of 2: lipoyl synthase (EC 2.8.1.8). Genes: lipA (ESP70_003280, A0A5M4FHX0)
  [[Fe-S] cluster scaffold protein carrying a second [4Fe-4S](2+) cluster] + N(6)-octanoyl-L-lysyl-[protein] + 2 oxidized [2Fe-2S]-[ferredoxin] + 2 S-adenosyl-L-methionine + 4 H(+) = [[Fe-S] cluster scaffold protein] + N(6)-[(R)-dihydrolipoyl]-L-lysyl-[protein] + 4 Fe(3+) + 2 hydrogen sulfide + 2 5'-deoxyadenosine + 2 L-methionine + 2 reduced [2Fe-2S]-[ferredoxin] [RHEA:16585]

Pathway: protein lipoylation via endogenous pathway (protein modification) in Aeromicrobium ginsengisoli.
